Organism: Solanum tuberosum
Source: MapMan bin assignment (Mercator4 v7, UniTato)

1 (3):
Soltu.DM.04G005250, Soltu.DM.04G037850, Soltu.DM.12G004790

Regulatory protein *(CP12) (3):
Soltu.DM.06G000150, Soltu.DM.01G024860, Soltu.DM.04G038170

MapMan bin: Photosynthesis > calvin cycle > glyceraldehyde 3-phosphate dehydrogenase (GAPDH) activity
Identifier: 1.2.3
Parent bin: Photosynthesis > calvin cycle
Child terms with annotated genes: 1 > 2 > 3 > 1 (3); Photosynthesis > calvin cycle > glyceraldehyde 3-phosphate dehydrogenase (GAPDH) activity > regulatory protein *(CP12) of GAPDH activity (3)
